Clusters of the STRING functional association network
Organism: Caenorhabditis elegans

tRNA-specific and double-stranded RNA adenosine deaminase (RNA-specific editase), and HEAT, type 2: clec-41, adr-1, adr-2, adbp-1, W07G4.3
DNA Damage Recognition in GG-NER, and Elongin complex: csn-2, csn-5, ula-1, rfl-1, cul-4, ned-8, F54F7.10, dcn-1, ddb-1, R02D3.7, tceb-3, ubc-12, rbx-2, cdt-2, elc-2, cand-1, Y38C1AA.12, csn-3, elb-1, csn-4, csn-1, csn-6, elc-1, rbx-1, cul-5
Mixed, incl. Signalosome, and Elongin complex: csn-2, csn-5, cul-4, F54F7.10, ddb-1, tceb-3, rbx-2, cdt-2, elc-2, cand-1, Y38C1AA.12, csn-3, elb-1, csn-4, csn-1, csn-6, elc-1, rbx-1, cul-5
Mostly uncharacterized, incl. Nucleotide-sugar transporter, and ATF6-mediated unfolded protein response: fbxa-165, pals-39, srw-68, fbxa-181, srw-57, srw-56, fbxb-53, fbxa-182, srh-220, fbxb-49, fbxa-135, fbxc-19, str-217, fbxa-75, srw-66, fbxa-85, nstp-3
Signalosome, and DNA Damage Recognition in GG-NER: csn-2, csn-5, cul-4, ddb-1, cdt-2, cand-1, Y38C1AA.12, csn-3, csn-4, csn-1, csn-6, rbx-1
Mixed, incl. ATF6-mediated unfolded protein response, and Serpentine type 7TM GPCR chemoreceptor Srw: srw-68, fbxa-181, srw-57, srw-56, fbxb-53, fbxa-182, fbxb-49, fbxa-135, fbxc-19, fbxa-75, srw-66, fbxa-85
Domain of unknown function (DUF3557), and Domain of unknown function DUF38/FTH, Caenorhabditis species: srw-68, fbxa-182, fbxb-49, fbxa-135, fbxc-19, fbxa-75
Signalosome: csn-2, csn-5, csn-4, csn-1, csn-6
Mostly uncharacterized, incl. Negative cofactor 2 complex, and Ariadne domain: sra-1, C03H5.3, nhr-35, C10E2.2, spin-1, str-74, C16C10.1, ari-1.2, C27F2.6, ztf-3, C56E10.3, srh-184, btf-1, F16B4.6, twk-11, F28C1.1, F35D11.3, drap-1, dro-1, F53H1.3, fbxa-24, fbxb-60, str-129, H11E01.2, srx-90, axl-1, K02E10.5, K09F6.7, arrd-11, twk-21, str-151, sri-43, ari-2, srbc-62, srab-21, T20F5.6, str-18, T28B11.1, T28B4.1, W05E10.2, str-172, Y43F8B.13, Y50D7A.1, txl-1, Y60A3A.8, srh-140, Y71F9AL.10, Y75B7B.1, Y76B12C.4, srh-179, ZK262.8, tbx-7, srab-25, ZK973.11
Mostly uncharacterized, incl. Negative cofactor 2 complex, and Ariadne domain: sra-1, C03H5.3, spin-1, str-74, C16C10.1, ari-1.2, C27F2.6, ztf-3, C56E10.3, srh-184, btf-1, F16B4.6, twk-11, F28C1.1, F35D11.3, drap-1, dro-1, F53H1.3, fbxa-24, fbxb-60, str-129, H11E01.2, srx-90, K02E10.5, K09F6.7, arrd-11, twk-21, str-151, sri-43, ari-2, srbc-62, srab-21, T20F5.6, str-18, W05E10.2, str-172, Y43F8B.13, txl-1, srh-140, Y71F9AL.10, Y75B7B.1, Y76B12C.4, srh-179, ZK262.8, srab-25, ZK973.11
Mostly uncharacterized, incl. Ariadne domain, and TWIK-related alkaline pH activated K+ channel (TALK): sra-1, C03H5.3, spin-1, str-74, ari-1.2, C27F2.6, ztf-3, C56E10.3, srh-184, F16B4.6, twk-11, F28C1.1, F53H1.3, fbxa-24, fbxb-60, str-129, H11E01.2, srx-90, K02E10.5, K09F6.7, arrd-11, twk-21, str-151, sri-43, ari-2, srbc-62, srab-21, T20F5.6, str-18, W05E10.2, str-172, Y43F8B.13, srh-140, Y71F9AL.10, Y76B12C.4, srh-179, ZK262.8, srab-25, ZK973.11
Mostly uncharacterized, incl. TWIK-related alkaline pH activated K+ channel (TALK), and 7TM GPCR, serpentine receptor class ab (Srab): sra-1, spin-1, str-74, ari-1.2, C27F2.6, C56E10.3, srh-184, F16B4.6, twk-11, F28C1.1, fbxa-24, fbxb-60, str-129, H11E01.2, srx-90, K02E10.5, K09F6.7, twk-21, str-151, sri-43, srbc-62, srab-21, T20F5.6, str-18, W05E10.2, str-172, Y43F8B.13, srh-140, Y71F9AL.10, Y76B12C.4, srh-179, ZK262.8, srab-25, ZK973.11
Mostly uncharacterized, incl. TWIK-related alkaline pH activated K+ channel (TALK), and Suppressor of white apricot: spin-1, ari-1.2, C56E10.3, F16B4.6, twk-11, F28C1.1, fbxa-24, fbxb-60, H11E01.2, K02E10.5, K09F6.7, twk-21, T20F5.6, Y43F8B.13, Y71F9AL.10, Y76B12C.4, srh-179, ZK973.11
Mostly uncharacterized, incl. Protein spinster-like, and Thioredoxin-like domain: spin-1, C56E10.3, fbxa-24, H11E01.2, K02E10.5, K09F6.7, twk-21, T20F5.6, Y43F8B.13, Y76B12C.4, srh-179, ZK973.11
Thioredoxin-like domain, and Zinc finger, RING-type, conserved site: C56E10.3, K09F6.7, T20F5.6, Y43F8B.13, ZK973.11
Mixed, incl. TWIK-related alkaline pH activated K+ channel (TALK), and Organic anion transporters: H11E01.2, K02E10.5, twk-21, Y76B12C.4, srh-179
Mixed, incl. Suppressor of white apricot, and Protein K48-linked ubiquitination: ari-1.2, F16B4.6, F28C1.1, fbxb-60, Y71F9AL.10
Mixed, incl. 7TM GPCR, serpentine receptor class ab (Srab), and 7TM GPCR, serpentine receptor class a (Sra): sra-1, str-74, C27F2.6, srh-184, str-129, srx-90, str-151, sri-43, srbc-62, srab-21, str-172, srh-140, srab-25
Mixed, incl. 7TM GPCR, serpentine receptor class a (Sra), and Serpentine type 7TM GPCR chemoreceptor Srj: sra-1, srh-184, srx-90, str-151, srbc-62, str-172
Mixed, incl. 7TM GPCR, serpentine receptor class ab (Srab), and 7TM GPCR, serpentine chemoreceptor class i (Sri): str-74, str-129, sri-43, srab-21, srh-140, srab-25
Mixed, incl. Kelch motif, and Zinc finger, TRAF-type: C10E2.2, T28B11.1, T28B4.1, Y50D7A.1, Y60A3A.8, tbx-7
Mixed, incl. CPSF A subunit region, and Zinc finger, RING-H2-type: cul-4, ddb-1, cdt-2, cand-1, rbx-1
Mostly uncharacterized, incl. Role of LAT2/NTAL/LAB on calcium mobilization, and Protein-tyrosine phosphatase: B0563.9, gck-4, C17H11.2, C48B6.4, C49F5.3, C49F5.5, C49F5.6, C49F5.7, F14F8.14, F16B12.6, ent-5, fip-1, chtl-1, soc-1, pzf-1, sma-5
Mostly uncharacterized, incl. Role of LAT2/NTAL/LAB on calcium mobilization, and TAZ zinc finger, present in p300 and CBP: gck-4, C17H11.2, C49F5.3, C49F5.5, C49F5.6, C49F5.7, F16B12.6, chtl-1, soc-1, pzf-1, sma-5
Mixed, incl. Role of LAT2/NTAL/LAB on calcium mobilization, and TAZ zinc finger, present in p300 and CBP: C49F5.3, C49F5.5, C49F5.6, C49F5.7, soc-1, sma-5
Mixed, incl. Formation of the cornified envelope, and Synthesis of PC: gck-4, C17H11.2, F16B12.6, chtl-1, pzf-1
Mixed, incl. Protein-tyrosine phosphatase, and Nucleoside transporter: B0563.9, C48B6.4, F14F8.14, ent-5, fip-1
Mixed, incl. Proton-coupled neutral amino acid transporters, and Dual specificity phosphatase, catalytic domain: acp-5, skat-1, lact-3, T19D2.2, Y57A10A.14
Mixed, incl. Interleukin-17, and SEFIR domain: srtx-1, gcy-27, actl-1, rege-1, nfki-1, C44B12.6, F25D1.3, ilcr-2, rle-1, ops-1, osm-10, ilc-17.1, srbc-65, srd-10, ilcr-1
SEFIR domain, and Interleukin-17: actl-1, nfki-1, ilcr-2, ilc-17.1, ilcr-1
Mixed, incl. Cellular response to osmotic stress, and Heme signaling: srtx-1, gcy-27, ops-1, osm-10, srbc-65, srd-10
Mixed, incl. Histidine triad, conserved site, and Eukaryotic translation initiation factor eIF2A: cal-5, eif-2A, hint-1, bath-25, efhd-1
Mixed, incl. Specification of symmetry, and Non-motile cilium: sra-6, sra-7, trx-1, olrn-1, die-1, nsy-7, ceh-36, str-44, str-1, str-220, str-2, che-1, unc-122, lsy-2, gcy-7, hmbx-1, lim-6, str-3, cog-1, srb-6, sru-38, str-232, srg-8, inx-19, nsy-4, srd-23, grdn-1, srab-24, srsx-3, str-163, str-198, gcy-5
Mixed, incl. Specification of symmetry, and Response to magnesium ion: sra-6, sra-7, trx-1, olrn-1, die-1, nsy-7, ceh-36, str-1, str-2, che-1, unc-122, lsy-2, gcy-7, hmbx-1, lim-6, str-3, cog-1, srb-6, str-232, srg-8, inx-19, nsy-4, srsx-3, str-198, gcy-5
Mixed, incl. Specification of symmetry, and Response to magnesium ion: olrn-1, die-1, nsy-7, ceh-36, str-2, che-1, lsy-2, gcy-7, hmbx-1, lim-6, cog-1, inx-19, nsy-4, srsx-3, gcy-5
Elongin complex, and Cul5-RING ubiquitin ligase complex: tceb-3, rbx-2, elc-2, elb-1, elc-1, cul-5
Mixed, incl. Uterus morphogenesis, and Response to methionine: ceh-36, che-1, lim-6, cog-1, gcy-5
Calcium channel inhibitor activity, and Sulfide oxidation to sulfate: olrn-1, str-2, inx-19, nsy-4, srsx-3
Mixed, incl. Thioredoxin, and Olfactomedin-like domains: sra-6, sra-7, trx-1, str-1, unc-122, str-3, srb-6, str-232, srg-8, str-198
Mixed, incl. Thioredoxin, and 7TM GPCR, serpentine receptor class a (Sra): sra-6, trx-1, str-1, str-3, srg-8
